Organism: Acinetobacter tjernbergiae DSM 14971 = CIP 107465. Proteins placed by automatic annotation (unreviewed entries).

Member: anhydro-N-acetylmuramic acid kinase (EC 2.7.1.170). Genes: anmK (F990_02178, V2V2J8)
  1,6-anhydro-N-acetyl-beta-muramate + ATP + H2O = N-acetyl-D-muramate 6-phosphate + ADP + H(+) [RHEA:24952]

Pathway: 1,6-anhydro-N-acetylmuramate degradation (amino-sugar metabolism) in Acinetobacter tjernbergiae DSM 14971 = CIP 107465.
